Protein lipoylation via endogenous pathway in Vespertiliibacter pulmonis

Class: Protein modification. Proteins placed by automatic annotation (unreviewed entries).

Sub-pathway: protein N(6)-(lipoyl)lysine from octanoyl-[acyl-carrier-protein]
Step 1 of 2: lipoyl(octanoyl) transferase (EC 2.3.1.181). Genes: lipB (EDC46_1140, A0A3N4VTZ2)
  octanoyl-[ACP] + L-lysyl-[protein] = N(6)-octanoyl-L-lysyl-[protein] + holo-[ACP] + H(+) [RHEA:17665]
Step 2 of 2: lipoyl synthase (EC 2.8.1.8). Genes: lipA (EDC46_1139, A0A3N4VKQ4)
  [[Fe-S] cluster scaffold protein carrying a second [4Fe-4S](2+) cluster] + N(6)-octanoyl-L-lysyl-[protein] + 2 oxidized [2Fe-2S]-[ferredoxin] + 2 S-adenosyl-L-methionine + 4 H(+) = [[Fe-S] cluster scaffold protein] + N(6)-[(R)-dihydrolipoyl]-L-lysyl-[protein] + 4 Fe(3+) + 2 hydrogen sulfide + 2 5'-deoxyadenosine + 2 L-methionine + 2 reduced [2Fe-2S]-[ferredoxin] [RHEA:16585]
